One subsystem of EMBL GEMs Thorsellia anophelis DSM 18579, a genome-scale metabolic model of Thorsellia anophelis DSM 18579: 10 reactions and 10 genes.
The model file names no subsystems; reactions are grouped by the subsystem or pathway that their identifiers have in BiGG, VMH, KEGG or MetaCyc, so a group may be only a fragment of its pathway.

1. Acetate kinase, EC 2.7.2.15
   Acetate + ATP <=> Acetyl phosphate + ADP  (cytosol)
   Genes: WP_093322232.1

2. Phosphotransacetylase, EC 2.3.1.8
   Acetyl-CoA + Phosphate <=> Acetyl phosphate + CoA  (cytosol)
   Genes: WP_093322243.1

3. Acetyl-CoA synthetase, EC 6.2.1.1
   Acetate + ATP + CoA => Acetyl-CoA + AMP + Diphosphate  (cytosol)
   Genes: WP_093316385.1

4. Acetaldehyde dehydrogenase (acetylating), EC 1.2.1.10
   Acetaldehyde + CoA + NAD+ <=> Acetyl-CoA + H+ + NADH  (cytosol)
   Genes: WP_093316594.1

5. Acetaldehyde dehydrogenase
   Acetyl-CoA + 2 H+ + 2 NADH => CoA + Ethanol + 2 NAD+  (cytosol)
   Genes: WP_093316594.1

6. Alcohol dehydrogenase (ethanol), EC 1.1.1.71
   Ethanol + NAD+ <=> Acetaldehyde + H+ + NADH  (cytosol)
   Genes: WP_093316594.1 or WP_093320663.1 or WP_093321648.1

7. Alcohol dehydrogenase  reverse rxn  acetaldehyde   ethanol, EC 1.1.1.71
   Acetaldehyde + H+ + NADH => Ethanol + NAD+  (cytosol)
   Genes: WP_093321648.1

8. D-lactate dehydrogenase, EC 1.1.1.28
   D-Lactate + NAD+ <=> H+ + NADH + Pyruvate  (cytosol)
   Genes: WP_093320323.1 or WP_093320810.1

9. Pyruvate formate lyase, EC 2.3.1.54
   CoA + Pyruvate => Acetyl-CoA + Formate  (cytosol)
   Genes: WP_093316956.1 or (WP_093316823.1 and WP_093316956.1)

10. Pyruvate synthase
   CoA + 2 Flavodoxin semi oxidized + Pyruvate => Acetyl-CoA + CO2 + 2 Flavodoxin reduced + H+  (cytosol)

Subsystem: Pyruvate metabolism